Organism: Jeotgalicoccus meleagridis. Proteins placed by automatic annotation (unreviewed entries).

Sub-pathway: IMP from hypoxanthine
Step 1 of 1: hypoxanthine phosphoribosyltransferase (EC 2.4.2.8). Genes: hpt (JEODO184_00724, A0A6V7RBX8)
  IMP + diphosphate = hypoxanthine + 5-phospho-alpha-D-ribose 1-diphosphate [RHEA:17973]
  GMP + diphosphate = guanine + 5-phospho-alpha-D-ribose 1-diphosphate [RHEA:25424]

Pathway: IMP biosynthesis via salvage pathway (purine metabolism) in Jeotgalicoccus meleagridis.
